Organism: Mus musculus (translated from human by orthology)
Evidence: text mining, prediction, high-throughput screens or automatic expansion of pathway diagrams; not curated as such by hand

Text-mined or predicted regulation:
- Transcription factors without a cited paper, each regulates transcription of [this gene product]: Cebpa, Ctcf, Gata3, Mitf, Stat1 [PAZAR, DoRothEA confidence D]; Foxj2 [ReMap, DoRothEA confidence D]

Target: CIMAP1C
Identifier: Q810P2
Protein name: Ciliary microtubule-associated protein 1C